Lacto-N-neotetraose biosynthesis in Methylophilales bacterium HTCC2181

Class: Glycan metabolism. Proteins placed by automatic annotation (unreviewed entries).

Other members. Genes: MB2181_03095 (A0P666)
